Organism: Brachypodium distachyon
Source: MapMan bin assignment (PLAZA 5.0)

Genes assigned to this bin (1):
- LOC100842636 (actin-related protein 5)

MapMan bin: Chromatin organisation > nucleosome remodeling > INO80 chromatin remodeling complex > component ARP5
Identifier: 12.4.3.2
Parent bin: Chromatin organisation > nucleosome remodeling > INO80 chromatin remodeling complex
